Organism: Rattus norvegicus (translated from human by orthology)
Evidence: text mining, prediction, high-throughput screens or automatic expansion of pathway diagrams; not curated as such by hand

Text-mined or predicted regulation:
- Transcription factors without a cited paper, each regulates transcription of [this gene product]: Arid2 [ReMap, DoRothEA confidence D]; Egr1, Ets1, Hnf4a, Tfap2c [PAZAR, DoRothEA confidence D]; Ep300 [ENCODE-distal]; Taf1 [ENCODE-proximal]

Target: Slc39a4
Identifier: A0JPN2
Protein name: Zinc transporter ZIP4